A KEGG organism pathway
Organism: Streptomyces nitrosporeus (Prokaryotes > Bacteria > Actinomycetota > Streptomyces)
Projected from a reference pathway through KEGG orthologs, so not all of it need apply to this organism.

Reactions
* Anthraniloyl-CoA => 2-Methylquinolin-4-ol. Anthraniloyl-CoA + 2 Malonyl-CoA <=> 2-Methylquinolin-4-ol + 3 CO2 + 3 CoA (R12049, EC 2.3.1.-). Catalysed by acyl carrier protein: CP967_30590, CP967_05045, CP967_12570, CP967_12620, CP967_19525, CP967_23925.
* O-Phospho-L-serine => N-[(2S)-2-Amino-2-carboxyethyl]-L-glutamate. O-Phospho-L-serine + L-Glutamate <=> N-[(2S)-2-Amino-2-carboxyethyl]-L-glutamate + Orthophosphate (R11705, EC 2.5.1.140). Catalysed by N-(2-amino-2-carboxyethyl)-L-glutamate synthase: sbnA (CP967_19540).

Compounds on the reference map, across all species
ATP; Pyruvate; Acetyl-CoA; L-Glutamate; 2-Oxoglutarate; Oxaloacetate; L-Aspartate; FMN; L-Arginine; L-Serine; Phosphoenolpyruvate; L-Ornithine; L-Tyrosine; Malonyl-CoA; D-Fructose 6-phosphate; Nitrite; D-Glucose 6-phosphate; Anthranilate; Isopentenyl diphosphate; 3-Phospho-D-glycerate; Chorismate; Prephenate; D-Erythrose 4-phosphate; Geranylgeranyl diphosphate; L-Aspartate 4-semialdehyde; trans,trans-Farnesyl diphosphate; O-Acetyl-L-serine; O-Phospho-L-serine; 3-(4-Hydroxyphenyl)pyruvate; Puromycin; Pentalenene; Anthraniloyl-CoA; 3-Phosphonopyruvate; Phosphonoacetaldehyde; L-2,3-Diaminopropanoate; N(omega)-Hydroxyarginine; 2-Hydroxyethylphosphonate; (S)-2-Hydroxypropylphosphonate; Fosfomycin; 3'-Keto-3'-deoxy-ATP; 3'-Keto-3'-deoxy-AMP; 3'-Amino-3'-deoxy-AMP; N6,N6,O-Tridemethylpuromycin-5'-phosphate; N-Acetyl-N6,N6,O-tridemethylpuromycin-5'-phosphate; N-Acetyl-N6,O-didemethylpuromycin-5'-phosphate; N-Acetyl-O-demethylpuromycin-5'-phosphate; N-Acetyl-O-demethylpuromycin; N-Acetylpuromycin; Hydroxyurea; Cycloserine; Fumagillin; Aurachin D; 3-Amino-4-hydroxybenzoate; Kanosamine; Kanosamine 6-phosphate; Terpentetriene; Terpentedienyl diphosphate; Pentalen-13-al; Pentalenolactone F; Pentalenolactone D; 1-Deoxy-11-oxopentalenate; Neopentalenolactone D; 1-Deoxy-11beta-hydroxypentalenate; 1-Deoxypentalenate; Pentalenate; Pentalenolactone; O-Ureido-L-serine; O-Ureido-D-serine; 3-Dehydro-D-glucose 6-phosphate; L-Dihydroanticapsin; L-Anticapsin; Bacilysin; 3-[(4R)-4-Hydroxycyclohexa-1,5-dien-1-yl]-2-oxopropanoate; N3-Fumaroyl-L-2,3-diaminopropanoate; Dapdiamide A; Dapdiamide B; Dapdiamide C; 3-{[(2E)-4-Amino-4-oxobut-2-enoyl]amino}-L-alanine; 3-[(1E,4R)-4-Hydroxycyclohex-2-en-1-ylidene]-2-oxopropanoate; (3E)-3-[(1R,5R,6S)-5-Hydroxy-7-oxabicyclo[4.1.0]heptan-2-ylidene]-2-oxopropanoate; 3-[(1R,2S,5R,6S)-5-Hydroxy-7-oxabicyclo[4.1.0]heptan-2-yl]-2-oxopropanoate; Terpentecin; Aurachin B; 4-Hydroxy-2-methyl-3-oxo-4-[(2E,6E)-farnesyl]-3,4-dihydroquinoline 1-oxide; Aurachin C; N-[(2S)-2-Amino-2-carboxyethyl]-L-glutamate; 8-Amino-8-demethylriboflavin; Roseoflavin; 8-Demethyl-8-(methylamino)riboflavin; 8-Demethyl-8-formylriboflavin 5'-phosphate; 8-Carboxy-8-demethylriboflavin 5'-phosphate; 8-Amino-8-demethylriboflavin 5'-phosphate; 2-Methylquinolin-4-ol; Aurachin B epoxide; Aurachin A; Cytidine 5'-{[hydroxy(2-hydroxyethyl)phosphonoyl]phosphate}; Cytidine 5'-({hydroxy[(S)-2-hydroxypropyl]phosphonoyl}phosphate); (2S)-2-Nitrobutanedioate; Cremeomycin; 3-Amino-2-hydroxy-4-methoxybenzoate; 3-Amino-2,4-dihydroxybenzoate; (+)-exo-beta-Bergamotene; Fumagillol; 5-Dehydrofumagillol; 5-Dehydro-6-demethoxyfumagillol; 5-Dehydro-6-demethoxy-6-hydroxyfumagillol; Prefumagillin; Dodecapentaenoyl-[acyl-carrier protein]

Name of this pathway: Biosynthesis of various antibiotics - Streptomyces nitrosporeus
KEGG pathway snk00998
Class: Metabolism > Biosynthesis of other secondary metabolites

Related pathways
* Glycolysis / Gluconeogenesis; Citrate cycle (TCA cycle); Pentose phosphate pathway; Arginine biosynthesis; Alanine, aspartate and glutamate metabolism; Glycine, serine and threonine metabolism; Phenylalanine, tyrosine and tryptophan biosynthesis; Phosphonate and phosphinate metabolism; Terpenoid backbone biosynthesis
